Isopentenyl diphosphate biosynthesis via DXP pathway in Micromonospora echinospora

Class: Isoprenoid biosynthesis. Proteins placed by automatic annotation (unreviewed entries).

Sub-pathway: isopentenyl diphosphate from 1-deoxy-D-xylulose 5-phosphate
Step 1 of 6: 1-deoxy-D-xylulose-5-phosphate reductoisomerase (EC 1.1.1.267). Genes: dxr (GA0070618_0493, A0A1C4UN29)
  2-C-methyl-D-erythritol 4-phosphate + NADP(+) = 1-deoxy-D-xylulose 5-phosphate + NADPH + H(+) [RHEA:13717]
Step 2 of 6: 2-C-methyl-D-erythritol 4-phosphate cytidylyltransferase (EC 2.7.7.60). Genes: ispD (GA0070618_0129, A0A1C4U9I1), ispD (GA0070618_2499, A0A1C4WTY7)
  2-C-methyl-D-erythritol 4-phosphate + CTP + H(+) = 4-CDP-2-C-methyl-D-erythritol + diphosphate [RHEA:13429]
Step 3 of 6: 4-(cytidine 5'-diphospho)-2-C-methyl-D-erythritol kinase (EC 2.7.1.148). Genes: ispE (GA0070618_1246, A0A1C4VGP9)
  4-CDP-2-C-methyl-D-erythritol + ATP = 4-CDP-2-C-methyl-D-erythritol 2-phosphate + ADP + H(+) [RHEA:18437]
Step 4 of 6: 2-C-methyl-D-erythritol 2,4-cyclodiphosphate synthase (EC 4.6.1.12). Genes: ispF (GA0070618_2500, A0A1C4WUB5)
  4-CDP-2-C-methyl-D-erythritol 2-phosphate = 2-C-methyl-D-erythritol 2,4-cyclic diphosphate + CMP [RHEA:23864]
Step 5 of 6: (E)-4-hydroxy-3-methylbut-2-enyl-diphosphate synthase (flavodoxin) (EC 1.17.7.3). Genes: ispG (GA0070618_0491, A0A1C4UMY7)
  (2E)-4-hydroxy-3-methylbut-2-enyl diphosphate + oxidized [flavodoxin] + H2O + 2 H(+) = 2-C-methyl-D-erythritol 2,4-cyclic diphosphate + reduced [flavodoxin] [RHEA:43604]
Step 6 of 6: 4-hydroxy-3-methylbut-2-enyl diphosphate reductase (EC 1.17.7.4). Genes: ispH (GA0070618_1110, A0A1C4VB74)
  isopentenyl diphosphate + 2 oxidized [2Fe-2S]-[ferredoxin] + H2O = (2E)-4-hydroxy-3-methylbut-2-enyl diphosphate + 2 reduced [2Fe-2S]-[ferredoxin] + 2 H(+) [RHEA:24488]
  dimethylallyl diphosphate + 2 oxidized [2Fe-2S]-[ferredoxin] + H2O = (2E)-4-hydroxy-3-methylbut-2-enyl diphosphate + 2 reduced [2Fe-2S]-[ferredoxin] + 2 H(+) [RHEA:24825]
